Organism: Roseospira navarrensis. Proteins placed by automatic annotation (unreviewed entries).

Sub-pathway: 1-deoxy-D-xylulose 5-phosphate from D-glyceraldehyde 3-phosphate and pyruvate
Step 1 of 1: 1-deoxy-D-xylulose-5-phosphate synthase (EC 2.2.1.7). Genes: dxs (GHC57_02890, A0A7X1ZBG7)
  D-glyceraldehyde 3-phosphate + pyruvate + H(+) = 1-deoxy-D-xylulose 5-phosphate + CO2 [RHEA:12605]

Pathway: 1-deoxy-D-xylulose 5-phosphate biosynthesis (metabolic intermediate biosynthesis) in Roseospira navarrensis.
